Pathway: Arginine biosynthesis - Qiania dongpingensis
KEGG pathway qdo00220
Organism: Qiania dongpingensis (Prokaryotes > Bacteria > Clostridia > Qiania)
Genes are placed on KEGG's reference pathway by orthology. The organism may not use every step.
Class: Metabolism > Amino acid metabolism

[Ornithine biosynthesis, glutamate => ornithine (module M00028, complete in this genome)]
(1) L-Glutamate => N-Acetyl-L-glutamate. Acetyl-CoA + L-Glutamate <=> CoA + N-Acetyl-L-glutamate (R00259, EC 2.3.1.1). Catalysed by glutamate N-acetyltransferase / amino-acid N-acetyltransferase: argJ (H9Q78_04565).
(2) N-Acetyl-L-glutamate => N-Acetyl-L-glutamate 5-phosphate. ATP + N-Acetyl-L-glutamate <=> ADP + N-Acetyl-L-glutamate 5-phosphate (R02649, EC 2.7.2.8). Catalysed by acetylglutamate kinase: argB (H9Q78_04555).
(3) N-Acetyl-L-glutamate 5-phosphate => N-Acetyl-L-glutamate 5-semialdehyde. N-Acetyl-L-glutamate 5-semialdehyde + Orthophosphate + NADP+ <=> N-Acetyl-L-glutamate 5-phosphate + NADPH + H+ (R03443, EC 1.2.1.38). Catalysed by N-acetyl-gamma-glutamyl-phosphate reductase: H9Q78_04570.
(4) N-Acetyl-L-glutamate 5-semialdehyde => N-Acetylornithine. N-Acetylornithine + 2-Oxoglutarate <=> N-Acetyl-L-glutamate 5-semialdehyde + L-Glutamate (R02283, EC 2.6.1.11). Catalysed by acetylornithine/N-succinyldiaminopimelate aminotransferase: H9Q78_04550.
(5) N-Acetylornithine => L-Ornithine. N-Acetylornithine + H2O <=> Acetate + L-Ornithine (R00669, EC 3.5.1.16). Catalysed by acetylornithine deacetylase: H9Q78_02225. Alternatively: N-Acetylornithine + L-Glutamate <=> L-Ornithine + N-Acetyl-L-glutamate (R02282, EC 2.3.1.35). Catalysed by glutamate N-acetyltransferase / amino-acid N-acetyltransferase: argJ.

[Arginine biosynthesis, ornithine => arginine (module M00844, complete in this genome)]
(1) Carbamoyl phosphate + L-Ornithine => L-Citrulline. Carbamoyl phosphate + L-Ornithine <=> Orthophosphate + L-Citrulline (R01398, EC 2.1.3.3). Catalysed by ornithine carbamoyltransferase: argF (H9Q78_07250).
(2) L-Citrulline + L-Aspartate => N-(L-Arginino)succinate. ATP + L-Citrulline + L-Aspartate <=> AMP + Diphosphate + N-(L-Arginino)succinate (R01954, EC 6.3.4.5). Catalysed by argininosuccinate synthase: H9Q78_04575.
(3) N-(L-Arginino)succinate => L-Arginine + Fumarate. N-(L-Arginino)succinate <=> Fumarate + L-Arginine (R01086, EC 4.3.2.1). Catalysed by argininosuccinate lyase: argH (H9Q78_06555).

[Ornithine-ammonia cycle (module M00978, partly present)]
(1) Ammonia => L-Glutamine. ATP + L-Glutamate + Ammonia <=> ADP + Orthophosphate + L-Glutamine (R00253, EC 6.3.1.2). Catalysed by glutamine synthetase: H9Q78_06375, H9Q78_06910, glnA (H9Q78_07805).
(2) L-Glutamine => Carbamoyl phosphate. 2 ATP + L-Glutamine + HCO3- + H2O <=> 2 ADP + Orthophosphate + L-Glutamate + Carbamoyl phosphate (R00575, EC 6.3.5.5). Catalysed by carbamoyl-phosphate synthase large subunit: carB (H9Q78_02440), H9Q78_07020; carbamoyl-phosphate synthase small subunit: H9Q78_02445.
(3) Carbamoyl phosphate => L-Citrulline. Reaction R01398 (argF), as in step 1 of module M00844.
(4) L-Citrulline => N-(L-Arginino)succinate. Reaction R01954 (H9Q78_04575), as in step 2 of module M00844.
(5) N-(L-Arginino)succinate => L-Arginine. Reaction R01086 (argH), as in step 3 of module M00844.
(6) L-Arginine => CO2 + Ammonia. Reaction R13308. No gene is listed for this step.

[Further reactions]
- N-Acetyl-L-citrulline => L-Citrulline. N-Acetyl-L-citrulline + H2O <=> Acetate + L-Citrulline (R09107, EC 3.5.1.16). Catalysed by acetylornithine deacetylase: H9Q78_02225.
- L-Glutamate <=> Ammonia. L-Glutamate + NAD+ + H2O <=> 2-Oxoglutarate + Ammonia + NADH + H+ (R00243, EC 1.4.1.3). Catalysed by glutamate dehydrogenase (NAD(P)+): H9Q78_09190.
- Ammonia <=> Carbamoyl phosphate. ATP + Ammonia + HCO3- <=> ADP + Carbamoyl phosphate + H2O (R00150, EC 2.7.2.2). Catalysed by carbamate kinase: arcC (H9Q78_00250), H9Q78_03055.
- L-Glutamate <=> Ammonia. L-Glutamate + NADP+ + H2O <=> 2-Oxoglutarate + Ammonia + NADPH + H+ (R00248, EC 1.4.1.3, 1.4.1.4). Catalysed by glutamate dehydrogenase (NAD(P)+): H9Q78_09190; glutamate dehydrogenase (NADP+): gdhA (H9Q78_08190).
- L-Glutamine => Ammonia. L-Glutamine + H2O <=> L-Glutamate + Ammonia (R00256, EC 6.3.5.5). Catalysed by carbamoyl-phosphate synthase large subunit: carB, H9Q78_07020; carbamoyl-phosphate synthase small subunit: H9Q78_02445.
- 2-Oxoglutarate => L-Glutamate. L-Alanine + 2-Oxoglutarate <=> Pyruvate + L-Glutamate (R00258, EC 2.6.1.2). Catalysed by alanine-synthesizing transaminase: H9Q78_12285.
- 2-Oxoglutarate => L-Glutamate. L-Aspartate + 2-Oxoglutarate <=> Oxaloacetate + L-Glutamate (R00355, EC 2.6.1.1). Catalysed by aspartate aminotransferase: H9Q78_02265, H9Q78_08885; aspartate aminotransferase: H9Q78_03060.

[Compounds on the reference map, across all species]
CO2; Ammonia; L-Glutamate; 2-Oxoglutarate; L-Aspartate; L-Arginine; L-Glutamine; L-Ornithine; Urea; Fumarate; Carbamoyl phosphate; L-Citrulline; N-Acetylornithine; N-Acetyl-L-glutamate; Urea-1-carboxylate; N-Acetyl-L-glutamate 5-semialdehyde; N-(L-Arginino)succinate; N-Acetyl-L-glutamate 5-phosphate; N-Acetyl-L-citrulline; LysW-L-glutamate; LysW-L-glutamyl 5-phosphate; LysW-L-glutamate 5-semialdehyde; LysW-L-ornithine

[Modules complete in this genome]
- Ornithine biosynthesis, glutamate => ornithine (M00028)
- Arginine biosynthesis, ornithine => arginine (M00844)

[Related pathways]
- Citrate cycle (TCA cycle); Pyrimidine metabolism; Alanine, aspartate and glutamate metabolism; Arginine and proline metabolism; D-Amino acid metabolism; Nitrogen metabolism
